# Solute transport > carrier-mediated transport > MOP superfamily > lipid-linked oligosaccharide transporter (RFT)

Organism: Quercus lobata
Source: MapMan bin assignment (PLAZA 5.0)

Genes assigned to this bin (1):
- LOC115960834 (lipid transporter)

Identifier: 24.2.4.2
Parent bin: Solute transport > carrier-mediated transport > MOP superfamily
